Organism: Desulfonatronospira thiodismutans ASO3-1. Proteins placed by automatic annotation (unreviewed entries).

Sub-pathway: IMP from hypoxanthine
Step 1 of 1: hypoxanthine phosphoribosyltransferase (EC 2.4.2.8). Genes: Dthio_PD2524 (D6SQV4)
  IMP + diphosphate = hypoxanthine + 5-phospho-alpha-D-ribose 1-diphosphate [RHEA:17973]
  GMP + diphosphate = guanine + 5-phospho-alpha-D-ribose 1-diphosphate [RHEA:25424]

Pathway: IMP biosynthesis via salvage pathway (purine metabolism) in Desulfonatronospira thiodismutans ASO3-1.
